Pathway: Inflammatory mediator regulation of TRP channels - Papio anubis (olive baboon)
KEGG pathway panu04750
Organism: Papio anubis (olive baboon) (Eukaryotes > Animals > Mammals > Primates)
The steps and any description are KEGG's general ones. This genome's genes are matched to them by orthology.
Class: Organismal Systems > Sensory system

The TRP channels that exhibit a unique response to temperature have been given the name thermo-TRPs. Among all thermo- TRP channels, TRPV1-4, TRPM8, and TRPA1 are expressed in subsets of nociceptive dorsal root ganglion (DRG) neuron cell bodies including their peripheral and central projections. These channels can be modulated indirectly by inflammatory mediators such as PGE2, bradykinin, ATP, NGF, and proinflammatory cytokines that are generated during tissue injury. While the noxious heat receptor TRPV1 is sensitized (that is, their excitability can be increased) by post-translational modifications upon activation of G-protein coupled receptors (GPCRs) or tyrosine kinase receptors, the receptors for inflammatory mediators, the same action appears to mainly desensitize TRPM8, the main somatic innocuous cold sensor. This aforementioned sensitization could allow the receptor to become active at body temperature, so it not only contributes toward thermal hypersensitivity but also is possibly a substrate for ongoing persistent pain.

Interactions and regulation (reference wiring, genes placed by orthology):
Prostaglandin E2 activates PTGER2/PTGER4.
PTGER2/PTGER4 activates 101006785 [GNAS]/103887915 [GNAS].
101006785 [GNAS]/103887915 [GNAS] activates ADCY1 group (ADCY1, ADCY2, ADCY3, ADCY4, ADCY5, ADCY6, ADCY7, ADCY8, ADCY9).
ADCY1 group activates 3',5'-Cyclic AMP.
3',5'-Cyclic AMP activates PRKACA/PRKACB/PRKACG.
PRKACA/PRKACB/PRKACG activates TRPV1 by phosphorylation.
PRKACA/PRKACB/PRKACG indirectly activates TRPV4.
PRKACA/PRKACB/PRKACG indirectly inhibits TRPM8.
Serotonin activates HTR2A/HTR2C/HTR2B.
HTR2A/HTR2C/HTR2B activates GNAQ.
GNAQ activates PLA2G4E group (PLA2G4E, PLA2G4D, PLA2G4C, PLA2G4F, PLA2G4A, PLA2G6, 101000142 [PLA2G4]) and PLCB1 group (PLCB1, PLCB4, PLCB2, PLCB3).
PLA2G4E group activates Arachidonate.
PLCB1 group activates D-myo-Inositol 1,4,5-trisphosphate and Diacylglycerol.
D-myo-Inositol 1,4,5-trisphosphate activates ITPR1/ITPR2/ITPR3.
Diacylglycerol activates PRKCE.
PRKCE activates PPP1CA/PPP1CB/PPP1CC and TRPV1.
PRKCE activates TRPA1 by phosphorylation.
PPP1CA/PPP1CB/PPP1CC inhibits TRPM8 by dephosphorylation.
KNG1 activates BDKRB1/BDKRB2.
BDKRB1/BDKRB2 activates GNAQ.
PLA2G4E group activates Arachidonate/(5Z,7E,9E,14Z,17Z)-Icosapentaenoate and Lysophospholipid.
Arachidonate/(5Z,7E,9E,14Z,17Z)-Icosapentaenoate inhibits TRPM8.
Lysophospholipid activates TRPM8.
5,6-EET/8,9-EET activates TRPV4.
F2RL1 activates GNAQ.
Diacylglycerol activates PRKCA group (PRKCA, PRKCB, PRKCG, PRKCD, PRKCE, PRKCH, PRKCQ).
PRKCA group activates TRPV4 by phosphorylation.
Histamine activates HRH1.
HRH1 activates GNAQ.
ATP activates P2RY2.
P2RY2 activates GNAQ.
Calcium cation activates PRKCE and TRPA1.
12(S)-HPETE activates TRPV1.
H+ activates TRPV1 and ASIC1 group (ASIC1, ASIC2, ASIC3, ASIC4, ASIC5).
Calcium cation activates TRPV1 and CALM2 group (CALM2, CALML5, CALML3, CALM1, CALM3, CALML6, CALML4).
CALM2 group activates CAMK2B group (CAMK2B, CAMK2D, CAMK2A, CAMK2G, 116269450 [CAMK2], 116269451 [CAMK2]).
CAMK2B group activates TRPV1 by phosphorylation.
Capsaicin activates TRPV1.
12(S)-HPETE/15(S)-HPETE/5(S)-HETE activates TRPV1.
Phorbol activates TRPV4.
IL1B activates IL1R1/IL1RAP.
IL1R1/IL1RAP indirectly activates MAP2K3/MAP2K6.
MAP2K3/MAP2K6 activates MAPK12 group (MAPK12, MAPK11, MAPK14, MAPK13, MAPK10, MAPK8, MAPK9).
MAPK12 group indirectly activates TRPV1.
Resiniferatoxin activates TRPV1.
N-Arachidonyldopamine activates TRPV1.
Anandamide activates TRPV1.
Ethanol activates TRPV1.
IGF1 activates TRPV2/116272421 [TRPV2].
(-)-Menthol activates TRPM8.
Icilin activates TRPM8.
1,8-Cineole activates TRPM8.
Cinnamaldehyde activates TRPA1.
Allyl isothiocyanate activates TRPA1.
Allicin activates TRPA1.
NGF activates NTRK1.
NTRK1 activates PLCG1/PLCG2 and PIK3CD group (PIK3CD, PIK3CA, PIK3CB, PIK3R1, PIK3R3, PIK3R2).
PIK3CD group activates PRKCD.
PRKCD activates SRC.
SRC activates TRPV1 by phosphorylation.
TRPV1 indirectly activates TRPV1.
PLCG1/PLCG2 activates Diacylglycerol and D-myo-Inositol 1,4,5-trisphosphate.
PRKCE activates TRPV1 by phosphorylation.
(+)-Camphor/(-)-Camphor activates TRPV3.
2-Aminoethyl diphenylborinate activates TRPV3.
Icilin activates TRPA1.

Genes:
PRKCG (100137333): protein kinase C gamma type [K19663; EC 2.7.11.13]
TRPM8 (100137386): transient receptor potential cation channel subfamily M member 8 [K04983]
ASIC4 (100137608): acid-sensing ion channel 4 [K04831]
PIK3R1 (100510873): phosphatidylinositol 3-kinase regulatory subunit alpha isoform X4 [K02649]
CALM2 (100997036): calmodulin-2 [K02183]
PRKCH (100997114): protein kinase C eta type isoform X2 [K18051; EC 2.7.11.13]
CALML5 (100997835): calmodulin-like protein 5 [K02183]
ADCY1 (100998237): adenylate cyclase type 1 [K08041; EC 4.6.1.1]
NGF (100998449): beta-nerve growth factor isoform X2 [K02582]
IL1RAP (100998471): interleukin-1 receptor accessory protein isoform X1 [K04723]
CALML3 (100998530): calmodulin-like protein 3 [K02183]
TRPV2 (100998582): transient receptor potential cation channel subfamily V member 2 isoform X3 [K04971]
PLCB1 (100998763): 1-phosphatidylinositol 4,5-bisphosphate phosphodiesterase beta-1 isoform X1 [K05858; EC 3.1.4.11]
PLCB4 (100999120): 1-phosphatidylinositol 4,5-bisphosphate phosphodiesterase beta-4 isoform X5 [K05858; EC 3.1.4.11]
PLA2G6 (100999243): 85/88 kDa calcium-independent phospholipase A2 isoform X1 [K16343; EC 3.1.1.4]
TRPV3 (100999996): transient receptor potential cation channel subfamily V member 3 [K04972]
101000142: cytosolic phospholipase A2 beta [K16342; EC 3.1.1.4]
ADCY7 (101000833): adenylate cyclase type 7 isoform X1 [K08047; EC 4.6.1.1]
MAPK12 (101001103): mitogen-activated protein kinase 12 isoform X2 [K04441; EC 2.7.11.24]
ITPR3 (101001272): inositol 1,4,5-trisphosphate receptor type 3 isoform X1 [K04960]
MAP2K6 (101001515): dual specificity mitogen-activated protein kinase kinase 6 isoform X4 [K04433; EC 2.7.12.2]
PIK3CD (101002278): LOW QUALITY PROTEIN: phosphatidylinositol 4,5-bisphosphate 3-kinase catalytic subunit delta isoform [K00922; EC 2.7.1.153]
MAPK11 (101002393): mitogen-activated protein kinase 11 [K04441; EC 2.7.11.24]
PLA2G4E (101002468): cytosolic phospholipase A2 epsilon [K16342; EC 3.1.1.4]
PLA2G4D (101002819): cytosolic phospholipase A2 delta [K16342; EC 3.1.1.4]
PIK3R3 (101002971): phosphatidylinositol 3-kinase regulatory subunit gamma isoform X1 [K02649]
ASIC1 (101003536): acid-sensing ion channel 1 isoform X3 [K04829]
IL1R1 (101003909): interleukin-1 receptor type 1 [K04386]
PRKCD (101003920): protein kinase C delta type isoform X1 [K06068; EC 2.7.11.13]
PLCG2 (101004091): 1-phosphatidylinositol 4,5-bisphosphate phosphodiesterase gamma-2 isoform X1 [K05859; EC 3.1.4.11]
PLA2G4C (101004198): cytosolic phospholipase A2 gamma [K16342; EC 3.1.1.4]
ADCY9 (101004325): adenylate cyclase type 9 isoform X2 [K08049; EC 4.6.1.1]
TRPV1 (101004867): transient receptor potential cation channel subfamily V member 1 [K05222]
PIK3CA (101004976): phosphatidylinositol 4,5-bisphosphate 3-kinase catalytic subunit alpha isoform isoform X1 [K00922; EC 2.7.1.153]
MAPK10 (101005010): mitogen-activated protein kinase 10 isoform X3 [K04440; EC 2.7.11.24]
PRKCQ (101005868): protein kinase C theta type isoform X1 [K18052; EC 2.7.11.13]
ASIC2 (101006152): acid-sensing ion channel 2 isoform X1 [K04828]
ADCY3 (101006469): adenylate cyclase type 3 isoform X1 [K08043; EC 4.6.1.1]
ADCY2 (101006754): adenylate cyclase type 2 isoform X1 [K08042; EC 4.6.1.1]
101006785: guanine nucleotide-binding protein G(s) subunit alpha [K04632]
CALM1 (101007101): calmodulin-1 isoform X1 [K02183]
ADCY8 (101007115): adenylate cyclase type 8 isoform X3 [K08048; EC 4.6.1.1]
PLA2G4F (101007440): cytosolic phospholipase A2 zeta [K16342; EC 3.1.1.4]
PIK3CB (101008699): phosphatidylinositol 4,5-bisphosphate 3-kinase catalytic subunit beta isoform isoform X1 [K00922; EC 2.7.1.153]
ADCY6 (101008785): adenylate cyclase type 6 isoform X3 [K08046; EC 4.6.1.1]
CAMK2B (101008925): calcium/calmodulin-dependent protein kinase type II subunit beta isoform X10 [K04515; EC 2.7.11.17]
P2RY2 (101009708): P2Y purinoceptor 2 [K04269]
PRKCB (101009865): protein kinase C beta type isoform X1 [K19662; EC 2.7.11.13]
PIK3R2 (101009981): phosphatidylinositol 3-kinase regulatory subunit beta [K02649]
CAMK2D (101009984): calcium/calmodulin-dependent protein kinase type II subunit delta isoform X37 [K04515; EC 2.7.11.17]
PLCB2 (101010000): 1-phosphatidylinositol 4,5-bisphosphate phosphodiesterase beta-2 isoform X4 [K05858; EC 3.1.4.11]
IGF1 (101010276): insulin-like growth factor I isoform X2 [K05459]
CAMK2A (101011087): calcium/calmodulin-dependent protein kinase type II subunit alpha isoform X1 [K04515; EC 2.7.11.17]
CALM3 (101011767): calmodulin-3 isoform X2 [K02183]
F2RL1 (101011888): proteinase-activated receptor 2 [K04234]
KNG1 (101012078): kininogen-1 isoform X2 [K03898]
PLCG1 (101012165): 1-phosphatidylinositol 4,5-bisphosphate phosphodiesterase gamma-1 isoform X2 [K01116; EC 3.1.4.11]
CYP2C76v2 (101012275): cytochrome P450 2C3-like [K07413; EC 1.14.14.1]
101012580: arachidonate 12-lipoxygenase, epidermal-type-like [K00458; EC 1.13.11.31]
MAP2K3 (101012583): dual specificity mitogen-activated protein kinase kinase 3 isoform X2 [K04432; EC 2.7.12.2]
NTRK1 (101012772): high affinity nerve growth factor receptor isoform X1 [K03176; EC 2.7.10.1]
PLCB3 (101012903): 1-phosphatidylinositol 4,5-bisphosphate phosphodiesterase beta-3 [K05858; EC 3.1.4.11]
ALOX12 (101012932): arachidonate 12-lipoxygenase, 12S-type [K00458; EC 1.13.11.31]
PTGER4 (101013075): prostaglandin E2 receptor EP4 subtype isoform X1 [K04261]
HTR2A (101013424): 5-hydroxytryptamine receptor 2A [K04157]
HTR2C (101013950): 5-hydroxytryptamine receptor 2C isoform X1 [K04157]
PTGER2 (101014300): prostaglandin E2 receptor EP2 subtype isoform X2 [K04259]
BDKRB2 (101014305): B2 bradykinin receptor [K03916]
PPP1CA (101014342): serine/threonine-protein phosphatase PP1-alpha catalytic subunit [K06269; EC 3.1.3.16]
ADCY5 (101014828): adenylate cyclase type 5 [K08045; EC 4.6.1.1]
BDKRB1 (101014902): B1 bradykinin receptor [K03915]
CYP2J2 (101015175): cytochrome P450 2J2 [K07418; EC 1.14.14.1, 1.14.14.73, 1.14.14.74, 1.14.14.75]
TRPV4 (101015622): transient receptor potential cation channel subfamily V member 4 isoform X2 [K04973]
PPP1CB (101016118): serine/threonine-protein phosphatase PP1-beta catalytic subunit isoform X2 [K06269; EC 3.1.3.16]
TRPA1 (101016452): transient receptor potential cation channel subfamily A member 1 isoform X1 [K04984]
PRKCA (101016532): protein kinase C alpha type isoform X4 [K02677; EC 2.7.11.13]
ITPR1 (101017317): inositol 1,4,5-trisphosphate receptor type 1 isoform X1 [K04958]
HTR2B (101017420): 5-hydroxytryptamine receptor 2B [K04157]
CALML6 (101017532): calmodulin-like protein 6 [K02183]
HRH1 (101019572): histamine H1 receptor [K04149]
CALML4 (101019754): LOW QUALITY PROTEIN: calmodulin-like protein 4 [K02183]
MAPK8 (101019884): mitogen-activated protein kinase 8 isoform X1 [K04440; EC 2.7.11.24]
CAMK2G (101019885): calcium/calmodulin-dependent protein kinase type II subunit gamma isoform X18 [K04515; EC 2.7.11.17]
PRKACA (101020553): cAMP-dependent protein kinase catalytic subunit alpha isoform X2 [K04345; EC 2.7.11.11]
ADCY4 (101021139): adenylate cyclase type 4 isoform X1 [K08044; EC 4.6.1.1]
PRKCE (101022026): protein kinase C epsilon type isoform X2 [K18050; EC 2.7.11.13]
MAPK9 (101022320): mitogen-activated protein kinase 9 isoform X1 [K04440; EC 2.7.11.24]
ASIC5 (101022804): acid-sensing ion channel 5 [K04832]
ITPR2 (101023200): inositol 1,4,5-trisphosphate receptor type 2 isoform X1 [K04959]
IL1B (101023446): interleukin-1 beta [K04519]
GNAQ (101024177): guanine nucleotide-binding protein G(q) subunit alpha isoform X2 [K04634]
MAPK14 (101024189): mitogen-activated protein kinase 14 isoform X1 [K04441; EC 2.7.11.24]
MAPK13 (101024771): mitogen-activated protein kinase 13 [K04441; EC 2.7.11.24]
SRC (101025530): proto-oncogene tyrosine-protein kinase Src isoform X1 [K05704; EC 2.7.10.2]
PPP1CC (101025668): serine/threonine-protein phosphatase PP1-gamma catalytic subunit [K06269; EC 3.1.3.16]
CYP2C76 (101026117): LOW QUALITY PROTEIN: cytochrome P450 2C31-like [K07413; EC 1.14.14.1]
PLA2G4A (101026142): cytosolic phospholipase A2 [K16342; EC 3.1.1.4]
PRKACB (101026251): cAMP-dependent protein kinase catalytic subunit beta isoform X15 [K04345; EC 2.7.11.11]
PRKACG (101026282): cAMP-dependent protein kinase catalytic subunit gamma [K04345; EC 2.7.11.11]
ASIC3 (101026648): acid-sensing ion channel 3 isoform X1 [K04830]
103887915: guanine nucleotide-binding protein G(s) subunit alpha [K04632]
116269450: calcium/calmodulin-dependent protein kinase type II subunit gamma-like isoform X1 [K04515; EC 2.7.11.17]
116269451: calcium/calmodulin-dependent protein kinase type II subunit gamma-like isoform X1 [K04515; EC 2.7.11.17]
116272421: transient receptor potential cation channel subfamily V member 2 [K04971]
116276324: cytochrome P450 2J2 isoform X1 [K07418; EC 1.14.14.1, 1.14.14.73, 1.14.14.74, 1.14.14.75]
116276330: cytochrome P450 2J2 [K07418; EC 1.14.14.1, 1.14.14.73, 1.14.14.74, 1.14.14.75]

Compounds on the reference map, across all species:
ATP; Calcium cation; H+; Diacylglycerol; Arachidonate; Histamine; (-)-Menthol; Ethanol; 3',5'-Cyclic AMP; Prostaglandin E2; Serotonin; (+)-Camphor; (-)-Camphor; Cinnamaldehyde; D-myo-Inositol 1,4,5-trisphosphate; Sodium cation; Leukotriene B4; (15S)-15-Hydroxy-5,8,11-cis-13-trans-eicosatetraenoate; 5(S)-HETE; 12(S)-HPETE; 15(S)-HPETE; Lysophospholipid; Capsaicin; Allicin; Phorbol; Resiniferatoxin; 1,8-Cineole; Anandamide; (5Z,7E,9E,14Z,17Z)-Icosapentaenoate; N-Arachidonyldopamine; 5,6-EET; 8,9-EET; Allyl isothiocyanate; Icilin; 2-Aminoethyl diphenylborinate

Related pathways:
Arachidonic acid metabolism; MAPK signaling pathway; Calcium signaling pathway
